Organism: Neisseria gonorrhoeae NCCP11945. Proteins placed by automatic annotation (unreviewed entries).

Other members. Genes: NGK_0083 (B4RP05)

Pathway: 4-hydroxyphenylacetate degradation (aromatic compound metabolism) in Neisseria gonorrhoeae NCCP11945.
